Organism: Mus musculus (translated from human by orthology)
Modification: deubiquitination

Substrates and sites (the sources may list a subunit or partner of the modifying enzyme):
- Rad51: Lys57 [SIGNOR; PMID 27941124]; Lys58 [SIGNOR; PMID 27941124]; Lys64 [SIGNOR; PMID 27941124]

Enzyme: Uchl3
Protein name: Ubiquitin carboxyl-terminal hydrolase isozyme L3